Redox homeostasis > glutathione-based redox regulation > glutathione S-transferase activities > class phi glutathione S-transferase
Calamus simplicifolius, MapMan bin assignment (PLAZA 5.0)

Identifier: 10.3.3.4
Parent bin: Redox homeostasis > glutathione-based redox regulation > glutathione S-transferase activities

Genes assigned to this bin (9):
CALSI_Maker00012679, CALSI_Maker00001483, CALSI_Maker00038932, CALSI_Maker00005314, CALSI_Maker00038930, CALSI_Maker00010808, CALSI_Maker00038944, CALSI_Maker00038925, CALSI_Maker00010804
